adenine and adenosine salvage II in Corynebacterium pseudopelargi
Subsystem of Corynebacterium-Pseudopelargi (paromita98/RECONSTRUCTION-OF-GENOME-SCALE-METABOLIC-MODEL), a genome-scale metabolic model of Corynebacterium pseudopelargi. It holds 6 reactions and 4 genes.

1. Adenosine ribohydrolase (rxn00927_c0), EC 3.2.2.1
   H2O + Adenosine => Adenine + D-Ribose  (cytosol)
   Genes: NZ_CP033898_1_2077408_2076452 or NZ_CP033898_1_332900_333874 or NZ_CP033898_1_983804_984739
   KEGG R01245; MetaNetX MNXR95459

2. AMP:diphosphate phospho-D-ribosyltransferase (rxn00139_c0), EC 2.4.2.7
   Adenine + PRPP => PPi + H+ + AMP  (cytosol)
   Genes: NZ_CP033898_1_1080890_1081426
   KEGG R00190; MetaNetX MNXR95482

3. Adenosine ribohydrolase (rxn15162_c0), EC 3.2.2.1
   H2O + Adenosine <=> Adenine + beta-D-Ribofuranose  (cytosol)
   Genes: NZ_CP033898_1_2077408_2076452 or NZ_CP033898_1_332900_333874 or NZ_CP033898_1_983804_984739

4. GMP:diphosphate 5-phospho-alpha-D-ribosyltransferase (rxn00915_c0), EC 2.4.2.7
   PRPP + Guanine => PPi + H+ + GMP  (cytosol)
   Genes: NZ_CP033898_1_1080890_1081426
   KEGG R01229; MetaNetX MNXR100409

5. 1-(5'-Phosphoribosyl)-5-amino-4-imidazolecarboxamide:pyrophosphate phosphoribosyltransferase (rxn03039_c0), EC 2.4.2.7
   PRPP + 5-Amino-4-imidazolecarboxyamide => PPi + H+ + AICAR  (cytosol)
   Genes: NZ_CP033898_1_1080890_1081426
   KEGG R04378; MetaNetX MNXR95483

6. adenine phosphoribosyltransferase (rxn12778_c0), EC 2.4.2.7
   PPi + H+ + AICAR <=> PRPP + C04051  (cytosol)
   Genes: NZ_CP033898_1_1080890_1081426
   KEGG R04378; MetaNetX MNXR95483

Genes: NZ_CP033898_1_1080890_1081426, NZ_CP033898_1_2077408_2076452, NZ_CP033898_1_332900_333874, NZ_CP033898_1_983804_984739